MapMan bin: Nucleotide metabolism > purines > salvage pathway > hypoxanthine/guanine phosphoribosyltransferase
Species: Utricularia gibba
Database: MapMan bin assignment (PLAZA 5.0)
Identifier: 6.1.3.2
Parent bin: Nucleotide metabolism > purines > salvage pathway

Genes assigned to this bin (1):
- unitig_52.g17176
